Organism: Pseudovibrio denitrificans. Proteins placed by automatic annotation (unreviewed entries).

Sub-pathway: (R)-lactate from methylglyoxal
Step 2 of 2: hydroxyacylglutathione hydrolase (EC 3.1.2.6). Genes: gloB (SAMN05444141_103149, A0A1I7AKC3)
  an S-(2-hydroxyacyl)glutathione + H2O = a 2-hydroxy carboxylate + glutathione + H(+) [RHEA:21864]

Pathway: methylglyoxal degradation (secondary metabolite metabolism) in Pseudovibrio denitrificans.
